One subsystem of EMBL GEMs Patulibacter medicamentivorans I11, a genome-scale metabolic model of Patulibacter medicamentivorans I11: 89 reactions and 74 genes.
The model file names no subsystems; reactions are grouped by the subsystem or pathway that their identifiers have in BiGG, VMH, KEGG or MetaCyc, so a group may be only a fragment of its pathway.

1. S-Propane-1,2-diol facilitated transport
   (S)-Propane-1,2-diol [extracellular space] <-> (S)-Propane-1,2-diol [cytosol]
   Genes: WP_007570075.1

2. 2hh24dd hydratase
   H2O + 2-Hydroxyhepta-2-4-dienedioate -> 2,4-Dihydroxyhept-2-enedioate  (cytosol)
   Genes: WP_007569577.1

3. 2,4-dihydroxyhept-2-ene-1,7-dioic acid aldolase, EC 4.1.2.52
   2,4-Dihydroxyhept-2-enedioate -> Pyruvate + Succinic semialdehyde  (cytosol)

4. 3-hydroxycinnamate hydroxylase, EC 1.14.13.127
   3-hydroxycinnamic acid + H+ + NADH + O2 -> 2,3-dihydroxicinnamic acid + H2O + NAD+  (cytosol)
   Genes: WP_007569575.1

5. 2,3-dihydroxycinnamate 1,2-dioxygenase, EC 1.13.11.16
   2,3-dihydroxicinnamic acid + O2 -> H+ + 2-hydroxy-6-ketononatrienedioate  (cytosol)

6. 2-hydroxy-6-ketononotrienedioate hydrolase, EC 3.7.1.14
   H2O + 2-hydroxy-6-ketononatrienedioate -> Fumarate + H+ + 2-Oxopent-4-enoate  (cytosol)
   Genes: WP_007569583.1

7. 2-oxopent-4-enoate hydratase, EC 4.2.1.80
   H2O + 2-Oxopent-4-enoate -> 4-Hydroxy-2-oxopentanoate  (cytosol)
   Genes: WP_007569577.1

8. 4-hydroxy-2-oxopentanoate aldolase, EC 4.1.3.39
   4-Hydroxy-2-oxopentanoate -> Acetaldehyde + Pyruvate  (cytosol)
   Genes: WP_007569581.1

9. Aldehyde dehydrogenase (acetaldehyde, NAD), EC 1.2.1.5
   Acetaldehyde + H2O + NAD+ -> Acetate + 2 H+ + NADH  (cytosol)
   Genes: WP_007570216.1 or WP_007570614.1 or WP_007571702.1 or WP_007571878.1 or WP_007575880.1 or WP_007576353.1 or WP_040600518.1

10. Aldehyde dehydrogenase (acetaldehyde, NADP), EC 1.2.1.5
   Acetaldehyde + H2O + NADP+ -> Acetate + 2 H+ + NADPH  (cytosol)
   Genes: WP_007570614.1

11. 3-(3-hydroxy-phenyl)propionate hydroxylase, EC 1.14.13.127
   3-(3-hydroxy-phenyl)propionate + H+ + NADH + O2 -> 3-(2,3-Dihydroxyphenyl)propanoate + H2O + NAD+  (cytosol)
   Genes: WP_007569575.1

12. 2,3-dihydroxypheylpropionate 1,2-dioxygenase, EC 1.13.11.16
   3-(2,3-Dihydroxyphenyl)propanoate + O2 -> H+ + 2-Hydroxy-6-oxonona-2,4-diene-1,9-dioate  (cytosol)

13. 2-hydroxy-6-ketonona-2,4-dienedioic acid hydrolase, EC 3.7.1.14
   H2O + 2-Hydroxy-6-oxonona-2,4-diene-1,9-dioate -> H+ + 2-Oxopent-4-enoate + Succinate  (cytosol)
   Genes: WP_007569583.1

14. 5-dehydro-D-gluconate reductase, EC 1.1.1.69
   5-Dehydro-D-gluconate + H+ + NADPH <-> D-Gluconate + NADP+  (cytosol)
   Genes: WP_040600552.1

15. N-acetylmuramate 6-phosphate hydrolase, EC 4.2.1.126
   N-acetylmuramate 6-phosphate + H2O -> N-Acetyl-D-glucosamine 6-phosphate + D-Lactate  (cytosol)

16. N-acetylmannosamine 6-phosphate epimerase, EC 5.1.3.9
   N-Acetyl-D-mannosamine 6-phosphate <-> N-Acetyl-D-glucosamine 6-phosphate  (cytosol)

17. Alcohol dehydrogenase (methanol), EC 1.1.1.244
   Methanol + NAD+ <-> Formaldehyde + H+ + NADH  (cytosol)
   Genes: WP_007570310.1

18. Alcohol dehydrogenase (glycerol), EC 1.1.1.72
   D-Glyceraldehyde + H+ + NADH <-> Glycerol + NAD+  (cytosol)
   Genes: WP_007570310.1 or WP_040598386.1

19. Glycerol kinase, EC 2.7.1.30
   ATP + Glycerol -> ADP + Glycerol 3-phosphate + H+  (cytosol)
   Genes: WP_007575235.1

20. Glycerol-3-phosphate dehydrogenase (NADP), EC 1.1.1.94
   Glycerol 3-phosphate + NADP+ <-> Dihydroxyacetone phosphate + H+ + NADPH  (cytosol)
   Genes: WP_007576192.1

21. Rhamnulose-1-phosphate aldolase, EC 4.1.2.19
   L-Rhamnulose 1-phosphate <-> Dihydroxyacetone phosphate + L-Lactaldehyde  (cytosol)

22. Tagatose-bisphosphate aldolase, EC 4.1.2.40
   D-Tagatose 1,6-biphosphate <-> Dihydroxyacetone phosphate + Glyceraldehyde 3-phosphate  (cytosol)

23. Lactaldehyde dehydrogenase, EC 1.2.1.22
   H2O + L-Lactaldehyde + NAD+ -> 2 H+ + L-Lactate + NADH  (cytosol)
   Genes: WP_007570614.1 or WP_040598386.1 or WP_040600518.1

24. Glycerol-3-phosphatase, EC 3.1.3.21
   Glycerol 3-phosphate + H2O -> Glycerol + Phosphate  (cytosol)
   Genes: WP_007576480.1

25. Alcohol dehydrogenase (butanol), EC 1.1.1, 1.1.1.-
   NAD+ + Butanol <-> Butanal + H+ + NADH  (cytosol)
   Genes: WP_007570310.1

26. Aldehyde dehydrogenase (butanal, NAD)
   Butanal + H2O + NAD+ -> Butyrate (n-C4:0) + 2 H+ + NADH  (cytosol)
   Genes: WP_040600518.1

27. Acetyl-CoA:butyrate-CoA transferase, EC 2.8.3.8
   Acetyl-CoA + Butyrate (n-C4:0) -> Acetate + Butanoyl-CoA  (cytosol)
   Genes: WP_007576477.1 and WP_050897045.1

28. Aldehyde dehydrogenase (phenylacetaldehyde, NAD), EC 1.2.1.5
   H2O + NAD+ + Phenylacetaldehyde <-> 2 H+ + NADH + Phenylacetic acid  (cytosol)
   Genes: WP_007570850.1 or WP_007575880.1

29. Phenylacetate-CoA ligase, EC 6.2.1.30
   ATP + CoA + Phenylacetic acid -> AMP + Phenylacetyl-CoA + Diphosphate  (cytosol)
   Genes: WP_007570588.1

30. Ring 1,2-phenylacetyl-CoA epoxidase (NADPH)
   H+ + NADPH + O2 + Phenylacetyl-CoA -> H2O + NADP+ + Ring 1,2-epoxyphenylacetyl-CoA  (cytosol)

31. Ring 1,2-epoxyphenylacetyl-CoA isomerase (oxepin-CoA forming)
   Ring 1,2-epoxyphenylacetyl-CoA <-> 2-oxepin-2(3H)-ylideneacetyl-CoA  (cytosol)
   Genes: WP_007575606.1

32. Oxepin-CoA hydrolase/ 3-oxo-5,6-dehydrosuberyl-CoA semialdehyde dehydrogenase (NADP+)
   2-oxepin-2(3H)-ylideneacetyl-CoA + 2 H2O + NADP+ -> 3-oxo-5,6-dehydrosuberyl-CoA + 2 H+ + NADPH  (cytosol)
   Genes: WP_007571356.1

33. 3-oxo-5,6-dehydrosuberyl-CoA thiolase, EC 2.3.1.223
   3-oxo-5,6-dehydrosuberyl-CoA + CoA -> 2,3-dehydroadipyl-CoA + Acetyl-CoA  (cytosol)
   Genes: WP_007569941.1 and WP_007575606.1

34. 2,3-dehydroadipyl-CoA hydratase, EC 4.2.1.17
   2,3-dehydroadipyl-CoA + H2O <-> (3S)-3-Hydroxyadipyl-CoA  (cytosol)
   Genes: WP_007569938.1 or WP_007573105.1

35. 3-hydroxyadipyl-CoA dehydrogenase (NAD+), EC 1.1.1.35
   (3S)-3-Hydroxyadipyl-CoA + NAD+ <-> H+ + NADH + 3-Oxoadipyl-CoA  (cytosol)
   Genes: WP_007569939.1

36. Acetyl-CoA:acetoacetyl-CoA transferase, EC 2.8.3.8
   Acetoacetate + Acetyl-CoA -> Acetoacetyl-CoA + Acetate  (cytosol)
   Genes: WP_007576477.1 and WP_050897045.1

37. Acetyl-CoA:hexanoate-CoA transferase, EC 2.8.3.8
   Acetyl-CoA + Hexanoate (n-C6:0) -> Acetate + Hexanoyl-CoA (n-C6:0CoA)  (cytosol)
   Genes: WP_007576477.1 and WP_050897045.1

38. Aldehyde dehydrogenase (propanal, NADP)
   H2O + NADP+ + Propanal -> 2 H+ + NADPH + Propionate (n-C3:0)  (cytosol)
   Genes: WP_007570614.1

39. Acetate-CoA ligase (ADP-forming), EC 6.2.1.13
   ATP + CoA + Propionate (n-C3:0) -> ADP + Phosphate + Propanoyl-CoA  (cytosol)
   Genes: WP_007574695.1

40. Pyruvate synthase
   2-Oxobutanoate + CoA + Ferredoxin (oxidized form 4:2) <-> CO2 + H+ + Propanoyl-CoA + Ferredoxin (reduced form 4:2)  (cytosol)

41. 3-methyl-2-oxopentanoate dehydrogenase (ferredoxin)
   (S)-3-Methyl-2-oxopentanoate + CoA + Ferredoxin (oxidized form 4:2) <-> CO2 + H+ + 2-Methylbutanoyl-CoA + Ferredoxin (reduced form 4:2)  (cytosol)

42. N-acetyl-D-mannosamine kinase, EC 2.7.1.60
   N-Acetyl-D-mannosamine + ATP -> N-Acetyl-D-mannosamine 6-phosphate + ADP + H+  (cytosol)

43. Arginine deiminase, EC 3.5.3.6
   L-Arginine + H2O -> L-Citrulline + Ammonium  (cytosol)
   Genes: WP_007570661.1

44. 3,5-cyclic-nucleotide phosphodiesterase
   H2O + Cyclic diguanosine monophosphate -> H+ + 5-Phosphoguanylyl(3->5)guanosine  (cytosol)
   Genes: WP_007570609.1 or WP_007570680.1 or WP_007575714.1 or WP_007577965.1 or WP_081488219.1 or WP_081488602.1

45. Fructose-1-phosphate kinase, EC 2.7.1.56
   ATP + D-Fructose 1-phosphate -> ADP + D-Fructose 1,6-bisphosphate + H+  (cytosol)
   Genes: WP_007570051.1

46. A-galactosidase (melibiose), EC 3.2.1.22
   H2O + Melibiose -> D-Galactose + D-Glucose  (cytosol)
   Genes: WP_007576156.1

47. Galactokinase, EC 2.7.1.6
   ATP + D-Galactose <-> ADP + Alpha-D-Galactose 1-phosphate + H+  (cytosol)

48. UDPglucose--hexose-1-phosphate uridylyltransferase, EC 2.7.7.12
   Alpha-D-Galactose 1-phosphate + UDPglucose <-> D-Glucose 1-phosphate + UDPgalactose  (cytosol)

49. Phosphoglucomutase, EC 5.4.2.5
   D-Glucose 1-phosphate <-> D-Glucose 6-phosphate  (cytosol)
   Genes: WP_007570040.1 or WP_007570269.1 or WP_007575132.1 or WP_007576480.1 or WP_007578506.1

50. UDPglucose 4-epimerase, EC 5.1.3.2
   UDPglucose <-> UDPgalactose  (cytosol)
   Genes: WP_007570327.1 or WP_007571400.1 or WP_007572436.1 or WP_007575972.1 or WP_007576518.1 or WP_040598881.1

51. Galactitol-1-phosphate dehydrogenase, EC 1.1.1.251, 1.1.1.
   Galactitol 1-phosphate + NAD+ <-> H+ + NADH + D-Tagatose 6-phosphate  (cytosol)
   Genes: WP_081488183.1

52. Phosphofructokinase, EC 2.7.1.56
   ATP + D-Tagatose 6-phosphate -> ADP + H+ + D-Tagatose 1,6-biphosphate  (cytosol)
   Genes: WP_007570051.1

53. Hexokinase (D-fructose:ATP), EC 2.7.1.4
   ATP + D-Fructose -> ADP + D-Fructose 6-phosphate + H+  (cytosol)
   Genes: WP_040598521.1

54. Sorbitol-6-phosphate dehydrogenase, EC 1.1.1.140
   NAD+ + D-Sorbitol 6-phosphate <-> D-Fructose 6-phosphate + H+ + NADH  (cytosol)
   Genes: WP_007571855.1

55. Hydroxypyruvate isomerase, EC 5.3.1.22
   Hydroxypyruvate <-> 2-Hydroxy-3-oxopropanoate  (cytosol)

56. Tartronate semialdehyde reductase, EC 1.1.1.60
   2-Hydroxy-3-oxopropanoate + H+ + NADH <-> (R)-Glycerate + NAD+  (cytosol)
   Genes: WP_007570239.1

57. Hydroxypyruvate reductase (NADH), EC 1.1.1.81
   H+ + Hydroxypyruvate + NADH -> (R)-Glycerate + NAD+  (cytosol)
   Genes: WP_007571282.1

58. B-galactosidase, EC 3.2.1.23
   H2O + Lactose -> D-Galactose + D-Glucose  (cytosol)
   Genes: WP_007572220.1 or WP_007575931.1 or WP_007577325.1

59. B-galactosidase, EC 3.2.1.23
   H2O + Lactose -> D-Galactose + D-Glucose  (periplasm)
   Genes: WP_007572220.1

60. Malate decarboxylating oxidoreductase (decarboxylating), EC 1.1.1.83
   D-Malate + NAD+ -> CO2 + NADH + Pyruvate  (cytosol)
   Genes: WP_007575882.1

61. Methylmalonyl-CoA mutase
   Succinyl-CoA -> (S)-Methylmalonyl-CoA  (cytosol)
   Genes: WP_050897175.1

62. Methylmalonyl-CoA epimerase, EC 5.1.99.1
   (R)-Methylmalonyl-CoA <-> (S)-Methylmalonyl-CoA  (cytosol)
   Genes: WP_007573615.1 or WP_007577712.1

63. Methylmalonyl-CoA mutase, EC 5.4.99.2
   Succinyl-CoA -> (R)-Methylmalonyl-CoA  (cytosol)
   Genes: WP_050897175.1 or (WP_040599508.1 and WP_050897180.1)

64. Phosphoglycolate phosphatase, EC 3.1.3.18
   2-Phosphoglycolate + H2O -> Glycolate + Phosphate  (cytosol)
   Genes: WP_081488341.1

65. Glycolate oxidase
   Glycolate + Ubiquinone-8 -> Glyoxylate + Ubiquinol-8  (cytosol)
   Genes: WP_007570309.1

66. Glycolate oxidase
   Glycolate + Menaquinone 8 -> Glyoxylate + Menaquinol 8  (cytosol)
   Genes: WP_007570309.1

67. Glycolate oxidase
   2-Demethylmenaquinone 8 + Glycolate -> 2-Demethylmenaquinol 8 + Glyoxylate  (cytosol)
   Genes: WP_007570309.1

68. Phosphomannomutase, EC 5.4.2.8
   D-Mannose 1-phosphate <-> D-Mannose 6-phosphate  (cytosol)
   Genes: WP_007570040.1 or WP_007578506.1 or WP_081488338.1

69. Mannose 6-phosphate phosphatase
   H2O + D-Mannose 6-phosphate -> D-Mannose + Phosphate  (cytosol)
   Genes: WP_007572897.1

70. Hexokinase (D-mannose:ATP), EC 2.7.1.7
   ATP + D-Mannose -> ADP + H+ + D-Mannose 6-phosphate  (cytosol)

71. Phosphopentomutase, EC 5.4.2, 5.4.2.2, 5.4.2.7
   Alpha-D-Ribose 1-phosphate <-> Alpha-D-Ribose 5-phosphate  (cytosol)
   Genes: WP_007572578.1 or WP_007578506.1

72. Phosphopentomutase 2 (deoxyribose), EC 5.4.2.7
   2-Deoxy-D-ribose 1-phosphate <-> 2-Deoxy-D-ribose 5-phosphate  (cytosol)
   Genes: WP_007572578.1

73. Deoxyribose-phosphate aldolase, EC 4.1.2.4
   2-Deoxy-D-ribose 5-phosphate -> Acetaldehyde + Glyceraldehyde 3-phosphate  (cytosol)

74. Ribokinase, EC 2.7.1.15
   ATP + D-Ribose -> ADP + H+ + Alpha-D-Ribose 5-phosphate  (cytosol)
   Genes: WP_040601111.1

75. L-rhamnose isomerase, EC 5.3.1.14
   L-Rhamnose <-> L-Rhamnulose  (cytosol)
   Genes: WP_007570160.1

76. Rhamnulokinase, EC 2.7.1.5
   ATP + L-Rhamnulose -> ADP + H+ + L-Rhamnulose 1-phosphate  (cytosol)
   Genes: WP_007571856.1

77. Taurine dioxygenase, EC 1.14.11.17
   2-Oxoglutarate + O2 + Taurine -> Aminoacetaldehyde + CO2 + H+ + Sulfite + Succinate  (cytosol)
   Genes: WP_007578283.1

78. Trehalose-phosphatase, EC 3.1.3.12
   H2O + Alpha,alpha'-Trehalose 6-phosphate -> Phosphate + Trehalose  (cytosol)
   Genes: WP_007577182.1 or (WP_007570634.1 and WP_007577182.1)

79. Alpha,alpha-trehalase, EC 3.2.1.28
   H2O + Trehalose -> 2 D-Glucose  (cytosol)

80. Amylomaltase (maltohexaose), EC 2.4.1.25
   Maltose + Maltohexaose -> D-Glucose + Maltoheptaose  (cytosol)

81. Maltodextrin glucosidase (maltoheptaose), EC 3.2.1.20
   H2O + Maltoheptaose -> D-Glucose + Maltohexaose  (cytosol)
   Genes: WP_007576156.1

82. Maltodextrin glucosidase (maltohexaose), EC 3.2.1.20
   H2O + Maltohexaose -> D-Glucose + Maltopentaose  (cytosol)
   Genes: WP_007576156.1

83. Maltodextrin glucosidase (maltopentaose), EC 3.2.1.74
   H2O + Maltopentaose -> D-Glucose + Maltotetraose  (cytosol)
   Genes: WP_007576156.1

84. Maltodextrin glucosidase (maltotetraose)
   H2O + Maltotetraose -> D-Glucose + Maltotriose  (cytosol)
   Genes: WP_007576156.1

85. Maltodextrin glucosidase (maltotriose), EC 3.2.1.20
   H2O + Maltotriose -> D-Glucose + Maltose  (cytosol)
   Genes: WP_007576156.1

86. Gamma-glutamyl-gamma aminobutyric acid dehydrogenase, EC 1.2.1.-
   Gamma-glutamyl-gamma-butyraldehyde + H2O + NADP+ <-> Gamma-glutamyl-gamma aminobutyric acid + 2 H+ + NADPH  (cytosol)
   Genes: WP_007570216.1 or WP_007575880.1

87. Gamma-glutamyl-gamma-aminobutyric acid hydrolase, EC 3.5.1.94
   Gamma-glutamyl-gamma aminobutyric acid + H2O -> 4-Aminobutanoate + L-Glutamate  (cytosol)

88. Gamma glutamyl putrescine synthase, EC 6.3.1.11
   ATP + L-Glutamate + Putrescine -> ADP + Gamma-glutamyl-putrescine + H+ + Phosphate  (cytosol)

89. Gamma glutamyl putrescine oxidase
   Gamma-glutamyl-putrescine + H2O + O2 -> Gamma-glutamyl-gamma-butyraldehyde + Hydrogen peroxide + Ammonium  (cytosol)
   Genes: WP_007571717.1

Subsystem: Alternate Carbon Metabolism